MapMan bin: Cell division > plastid division > plastidic peptidoglycan system > UDP-N-acetylmuramic acid formation > catalytic protein *(MurA)
Species: Solanum tuberosum
Database: MapMan bin assignment (Mercator4 v7, UniTato)
Identifier: 12.5.5.1.1
Parent bin: Cell division > plastid division > plastidic peptidoglycan system > UDP-N-acetylmuramic acid formation

Genes assigned to this bin (1):
- Soltu.DM.07G023690
